Organism: Hyphomicrobium album. Proteins placed by automatic annotation (unreviewed entries).

Sub-pathway: AMP from IMP
Step 1 of 2: adenylosuccinate synthase (EC 6.3.4.4). Genes: purA (GIW81_16585, A0A6I3KQM3)
  IMP + L-aspartate + GTP = N(6)-(1,2-dicarboxyethyl)-AMP + GDP + phosphate + 2 H(+) [RHEA:15753]
Step 2 of 2: adenylosuccinate lyase (EC 4.3.2.2). Genes: GIW81_02950 (A0A6I3KH09)
  (2S)-2-[5-amino-1-(5-phospho-beta-D-ribosyl)imidazole-4-carboxamido]succinate = 5-amino-1-(5-phospho-beta-D-ribosyl)imidazole-4-carboxamide + fumarate [RHEA:23920]
  N(6)-(1,2-dicarboxyethyl)-AMP = fumarate + AMP [RHEA:16853]

Pathway: AMP biosynthesis via de novo pathway (purine metabolism) in Hyphomicrobium album.
